A KEGG organism pathway
Organism: Rhodococcus pyridinivorans SB3094 (Prokaryotes > Bacteria > Actinomycetota > Rhodococcus)
Derived from the reference map by orthology, which does not show that the pathway is active here.

[Genes]
* Y013_02700: DNA repair protein [K10979]
* Y013_03425: ATP-dependent DNA ligase [K01971; EC 6.5.1.1]
* Y013_20910: ATP-dependent DNA ligase [K01971; EC 6.5.1.1]

The pathway described above: Non-homologous end-joining - Rhodococcus pyridinivorans SB3094
KEGG pathway rpy03450
Class: Genetic Information Processing > Replication and repair
